Gut microbiome atlas model msp_1284: Phenylalanine metabolism
Organism: unclassified Bacteroides (metagenomic species pangenome msp_1284)
5 reactions.
The model file names no subsystems; reactions are grouped by the subsystem or pathway that their identifiers have in BiGG, VMH, KEGG or MetaCyc, so a group may be only a fragment of its pathway.

1. L-Phenylalanine:2-oxoglutarate aminotransferase (rxn00493), EC 2.6.1.1, 2.6.1.1, 2.6.1.9, 2.6.1.5, 2.6.1.57, 2.6.1.58, 2.6.1.9
   2-Oxoglutarate + L-Phenylalanine ⇌ L-Glutamate + Phenylpyruvate  (cytosol)

2. S-Adenosyl-L-methionine:caffeoyl-CoA 3-O-methyltransferase (rxn01426), EC 2.1.1.104
   S-Adenosyl-L-methionine + Caffeoyl-CoA → S-Adenosyl-homocysteine + H+ + Feruloyl-CoA  (cytosol)

3. Phenylpropanoate:NAD+ delta2-oxidoreductase (rxn01610), EC 1.3.1.31
   NADH + H+ + (E)-Cinnamate → NAD + Phenylpropanoate  (cytosol)

4. Phenylacetate:CoA ligase (rxn01842), EC 6.2.1.30
   ATP + CoA + PACT → PPi + AMP + Phenylacetyl-CoA  (cytosol)

5. (S)-3-hydroxyacyl-CoA:NAD+ oxidoreductase (rxn04750), EC 1.1.1.35
   NADH + H+ + 3-Oxoadipyl-CoA → NAD + (3S)-3-Hydroxyadipyl-CoA  (cytosol)